Phytohormone action > cytokinin > biosynthesis > zeatin-type-cytokinin synthase (CYP735A)
Lotus japonicus, MapMan bin assignment (MapMan store resource 543)

Identifier: 11.4.1.2
Parent bin: Phytohormone action > cytokinin > biosynthesis

Genes assigned to this bin (1):
- lotjagi1g1v0550400
